Glycogen biosynthesis in Pontibacter burrus

Class: Glycan biosynthesis. Proteins placed by automatic annotation (unreviewed entries).

Other members. Genes: glgB (GXP69_12685, A0A6B3LYK9)
